Organism: Anopheles quadriannulatus. Proteins placed by automatic annotation (unreviewed entries).

Member: L-serine-phosphatidylethanolamine phosphatidyltransferase (EC 2.7.8.29). Genes: AQUA003138 (A0A182X021)
  a 1,2-diacyl-sn-glycero-3-phosphoethanolamine + L-serine = a 1,2-diacyl-sn-glycero-3-phospho-L-serine + ethanolamine [RHEA:27606]

Pathway: phosphatidylserine biosynthesis (phospholipid metabolism) in Anopheles quadriannulatus.
